A KEGG organism pathway
Organism: Oncorhynchus nerka (sockeye salmon) (Eukaryotes > Animals > Fishes > other Teleostei)
Derived from the reference map by orthology, which does not show that the pathway is active here.

Reaction sequence 1 (genes listed for only part of it):
Step 1: Heparan sulfate <=> (GlcA)2 (GlcN)1 (GlcNAc)1 (LIdoA)1 (S)4. Heparan sulfate + H2O <=> Heparan sulfate + G13034 (R07811, EC 3.2.1.166, 3.2.1.-). Catalysed by heparanase: 115105879, hpse (115125824); heparanase 2: 115113852.
Step 2: (GlcA)2 (GlcN)1 (GlcNAc)1 (LIdoA)1 (S)4 => (GlcA)2 (GlcN)1 (GlcNAc)1 (LIdoA)1 (S)3. G13034 + H2O <=> G13035 + Sulfate (R07812, EC 3.1.6.13). Catalysed by iduronate 2-sulfatase: ids (115129288).
Step 3: (GlcA)2 (GlcN)1 (GlcNAc)1 (LIdoA)1 (S)3 => (GlcA)2 (GlcN)1 (GlcNAc)1 (S)3. G13035 + H2O <=> G13036 + L-Iduronic acid (R07813, EC 3.2.1.76). Catalysed by L-iduronidase: idua (115140211).
Step 4: (GlcA)2 (GlcN)1 (GlcNAc)1 (S)3 => (GlcA)2 (GlcN)1 (GlcNAc)1 (S)2. G13036 + H2O <=> G13037 + Sulfate (R07814, EC 3.10.1.1). Catalysed by N-sulfoglucosamine sulfohydrolase: sgsh (115128110).
Step 5: (GlcA)2 (GlcN)1 (GlcNAc)1 (S)2 => (GlcA)2 (GlcNAc)2 (S)2. Acetyl-CoA + G13037 <=> CoA + G13038 (R07815, EC 2.3.1.78). Catalysed by heparan-alpha-glucosaminide N-acetyltransferase: hgsnat (115127606), si:dkey-192p21.6 (115135307).
Step 6: (GlcA)2 (GlcNAc)2 (S)2 => (GlcA)2 (GlcNAc)1 (S)2. G13038 + H2O <=> G13039 + N-Acetyl-D-glucosamine (R07816, EC 3.2.1.50). Catalysed by alpha-N-acetylglucosaminidase: naglu (115106655).
Step 7: (GlcA)2 (GlcNAc)1 (S)2 => (GlcA)2 (GlcNAc)1 (S)1. Reaction R07817. No gene is listed for this step.
Step 8: (GlcA)2 (GlcNAc)1 (S)1 => (GlcA)1 (GlcNAc)1 (S)1. G13040 + H2O <=> G09660 + D-Glucuronate (R07818, EC 3.2.1.31). Catalysed by beta-glucuronidase: 115105382, 115136236.
Step 9: (GlcA)1 (GlcNAc)1 (S)1 => (GlcA)1 (GlcNAc)1. G09660 + H2O <=> G02632 + Sulfate (R07819, EC 3.1.6.14). Catalysed by N-acetylglucosamine-6-sulfatase: gnsb (115120065).

Reaction sequence 2 (genes listed for only part of it):
Step 1: Keratan sulfate => (Gal)2 (GlcNAc)2 (S)3. Reaction R07805. No gene is listed for this step.
Step 2: (Gal)2 (GlcNAc)2 (S)3 => (Gal)2 (GlcNAc)2 (S)2. G01945 + H2O <=> G01977 + Sulfate (R07806, EC 3.1.6.4). Catalysed by N-acetylgalactosamine-6-sulfatase: galns (115112157).
Step 3: (Gal)2 (GlcNAc)2 (S)2 => (Gal)1 (GlcNAc)2 (S)2. G01977 + H2O <=> G13073 + D-Galactose (R07807, EC 3.2.1.23). Catalysed by beta-galactosidase: glb1 (115137314).
Step 4: (Gal)1 (GlcNAc)2 (S)2 => (Gal)1 (GlcNAc)2 (S)1. G13073 + H2O <=> G13074 + Sulfate (R07808, EC 3.1.6.14). Catalysed by N-acetylglucosamine-6-sulfatase: gnsb.
Step 5: (Gal)1 (GlcNAc)2 (S)1 => (Gal)1 (GlcNAc)1 (S)1. G13074 + H2O <=> G01391 + N-Acetyl-D-glucosamine (R07809, EC 3.2.1.52). Catalysed by hexosaminidase: hexb (115101098), 115120426, hexa (115130087).
- Alternative to steps 4-5: (Gal)1 (GlcNAc)2 (S)2 => (Gal)1 (GlcNAc)1 (S)1. G13073 + H2O <=> G01391 + N-Acetyl-D-glucosamine 6-sulfate (R07810, EC 3.2.1.52). Catalysed by hexosaminidase: hexb, 115120426, hexa.

Reaction sequence 3 (genes listed for only part of it):
Step 1: Dermatan sulfate => (GalNAc)2 (GlcA)1 (LIdoA)1 (S)3. Reaction R07820. No gene is listed for this step.
Step 2: (GalNAc)2 (GlcA)1 (LIdoA)1 (S)3 => (GalNAc)2 (GlcA)1 (LIdoA)1 (S)2. G13041 + H2O <=> G13042 + Sulfate (R07821, EC 3.1.6.13). Catalysed by iduronate 2-sulfatase: ids.
Step 3: (GalNAc)2 (GlcA)1 (LIdoA)1 (S)2 => (GalNAc)2 (GlcA)1 (S)2. G13042 + H2O <=> G12336 + L-Iduronic acid (R07822, EC 3.2.1.76). Catalysed by L-iduronidase: idua.
Step 4: (GalNAc)2 (GlcA)1 (S)2 => (GalNAc)2 (GlcA)1 (S)1. G12336 + H2O <=> G13043 + Sulfate (R07823, EC 3.1.6.12). Catalysed by arylsulfatase B: arsb (115101010).
Step 5: (GalNAc)2 (GlcA)1 (S)1 => DWA-2. G13043 + H2O <=> DWA-2 + N-Acetylgalactosamine (R07824, EC 3.2.1.35). Catalysed by hyaluronoglucosaminidase: hyal3 (115102173), 115106106, hyal4 (115117171), si:dkey-72l14.3 (115131978), 115133825, 115134473, 115134795, 115134796, 115136441, 115142732, 115143155, 115143443, hyal1 (115143445), 115145439.

Further reactions:
- (GalNAc)2 (GlcA)1 (S)2 => DWA-2. G12336 + H2O <=> DWA-2 + N-Acetylgalactosamine 4-sulfate (R07825, EC 3.2.1.35). Catalysed by hyaluronoglucosaminidase: hyal3, 115106106, hyal4, si:dkey-72l14.3, 115133825, 115134473, 115134795, 115134796, 115136441, 115142732, 115143155, 115143443, hyal1, 115145439.
- Hyaluronic acid => (GlcA)2 (GlcNAc)2. Hyaluronic acid + H2O <=> Hyaluronic acid + G00526 (R10905, EC 3.2.1.35). Catalysed by hyaluronoglucosaminidase: hyal3, 115106106, hyal4, si:dkey-72l14.3, 115133825, 115134473, 115134795, 115134796, 115136441, 115142732, 115143155, 115143443, hyal1, 115145439.
- (GlcA)2 (GlcNAc)2 => (GlcA)1 (GlcNAc)2. G00526 + H2O <=> G00711 + D-Glucuronate (R10830, EC 3.2.1.31). Catalysed by beta-glucuronidase: 115105382, 115136236.

Compounds on the reference map, across all species:
Dermatan sulfate; Keratan sulfate; Chondroitin 4-sulfate; Heparan sulfate; (GlcA)2 (GlcNAc)2; (GlcA)1 (GlcNAc)2; DWA-2; (Gal)1 (GlcNAc)1 (S)1; (Gal)2 (GlcNAc)2 (S)3; (Gal)2 (GlcNAc)2 (S)2; (GlcA)1 (GlcNAc)1; (GlcA)1 (GlcNAc)1 (S)1; (GlcA)1 (GlcNAc)1; Hyaluronic acid; (GalNAc)2 (GlcA)1 (S)2; (GlcA)2 (GlcN)1 (GlcNAc)1 (LIdoA)1 (S)4; (GlcA)2 (GlcN)1 (GlcNAc)1 (LIdoA)1 (S)3; (GlcA)2 (GlcN)1 (GlcNAc)1 (S)3; (GlcA)2 (GlcN)1 (GlcNAc)1 (S)2; (GlcA)2 (GlcNAc)2 (S)2; (GlcA)2 (GlcNAc)1 (S)2; (GlcA)2 (GlcNAc)1 (S)1; (GalNAc)2 (GlcA)1 (LIdoA)1 (S)3; (GalNAc)2 (GlcA)1 (LIdoA)1 (S)2; (GalNAc)2 (GlcA)1 (S)1; (Gal)1 (GlcNAc)2 (S)2; (Gal)1 (GlcNAc)2 (S)1

Name of this pathway: Glycosaminoglycan degradation - Oncorhynchus nerka (sockeye salmon)
KEGG pathway one00531
Class: Metabolism > Glycan biosynthesis and metabolism

Modules complete in this genome:
- Dermatan sulfate degradation (M00076)
- Chondroitin sulfate degradation (M00077)
- Heparan sulfate degradation (M00078)
- Keratan sulfate degradation (M00079)

Related pathways:
- Glycosaminoglycan biosynthesis - chondroitin sulfate / dermatan sulfate; Glycosaminoglycan biosynthesis - keratan sulfate; Glycosaminoglycan biosynthesis - heparan sulfate / heparin
